# Biosynthesis of type II polyketide backbone - Nocardia arthritidis
KEGG pathway nah01056
Organism: Nocardia arthritidis (Prokaryotes > Bacteria > Actinomycetota > Nocardia)
Projected from a reference pathway through KEGG orthologs, so not all of it need apply to this organism.
Only part of this genome's gene assignments is listed here.
Class: Metabolism > Metabolism of terpenoids and polyketides

## Reactions
Malonyl-CoA => 3,5,7,9,11,13,15-Heptaoxo-hexadecanoyl-[acp]. 8 Malonyl-CoA + Acyl-carrier protein <=> 3,5,7,9,11,13,15-Heptaoxo-hexadecanoyl-[acp] + 8 CO2 + 8 CoA (R09258, EC 2.3.1.-). Catalysed by minimal PKS ketosynthase (KS/KS alpha): F5544_10735, F5544_17020, F5544_31065; minimal PKS chain-length factor (CLF/KS beta): F5544_10730, F5544_17025, F5544_31060.
3,5,7,9,11,13,15-Heptaoxo-hexadecanoyl-[acp] <=> 7,9,12-Octaketide intermediate 1 (R09259). Catalysed by minimal PKS ketosynthase (KS/KS alpha): F5544_10735, F5544_17020, F5544_31065; minimal PKS chain-length factor (CLF/KS beta): F5544_10730, F5544_17025, F5544_31060.
Malonamoyl-[acyl-carrier protein] + Malonyl-CoA => 18-Carbamoyl-3,5,7,9,11,13,15,17-octaoxooctadecanoyl-[acp]. Malonamoyl-[acyl-carrier protein] + 8 Malonyl-CoA <=> 18-Carbamoyl-3,5,7,9,11,13,15,17-octaoxooctadecanoyl-[acp] + 8 CO2 + 8 CoA (R11516, EC 2.3.1.260). Catalysed by minimal PKS ketosynthase (KS/KS alpha): F5544_10735, F5544_17020, F5544_31065; minimal PKS chain-length factor (CLF/KS beta): F5544_10730, F5544_17025, F5544_31060.
Malonyl-CoA => 3,5,7,9,11,13,15,17,19-Nonaoxo-eicosanoyl-[acp]. 10 Malonyl-CoA + Acyl-carrier protein <=> 3,5,7,9,11,13,15,17,19-Nonaoxo-eicosanoyl-[acp] + 10 CO2 + 10 CoA (R06643, EC 2.3.1.235, 2.3.1.-). Catalysed by minimal PKS ketosynthase (KS/KS alpha): F5544_10735, F5544_17020, F5544_31065; minimal PKS chain-length factor (CLF/KS beta): F5544_10730, F5544_17025, F5544_31060.
Acetyl-CoA + Malonyl-CoA => 3,5,7,9,11,13,15-Heptaoxo-hexadecanoyl-[acp]. Acetyl-CoA + 7 Malonyl-CoA + Acyl-carrier protein <=> 3,5,7,9,11,13,15-Heptaoxo-hexadecanoyl-[acp] + 7 CO2 + 7 CoA (R06635, EC 2.3.1.-). Catalysed by minimal PKS ketosynthase (KS/KS alpha): F5544_10735, F5544_17020, F5544_31065; minimal PKS chain-length factor (CLF/KS beta): F5544_10730, F5544_17025, F5544_31060.
Butanoyl-CoA + Malonyl-CoA => 3,5,7,9,11,13,15-Heptaoxo-octadecanoyl-[acp]. Butanoyl-CoA + 7 Malonyl-CoA + Acyl-carrier protein <=> 3,5,7,9,11,13,15-Heptaoxo-octadecanoyl-[acp] + 7 CO2 + 7 CoA (R06637, EC 2.3.1.-). Catalysed by minimal PKS ketosynthase (KS/KS alpha): F5544_10735, F5544_17020, F5544_31065; minimal PKS chain-length factor (CLF/KS beta): F5544_10730, F5544_17025, F5544_31060.
Malonyl-CoA + Propanoyl-CoA => 3,5,7,9,11,13,15,17,19-Nonaoxo-henicosanoyl-[acp]. Propanoyl-CoA + 9 Malonyl-CoA + Acyl-carrier protein <=> 3,5,7,9,11,13,15,17,19-Nonaoxo-henicosanoyl-[acp] + 9 CO2 + 9 CoA (R06644, EC 2.3.1.-). Catalysed by minimal PKS ketosynthase (KS/KS alpha): F5544_10735, F5544_17020, F5544_31065; minimal PKS chain-length factor (CLF/KS beta): F5544_10730, F5544_17025, F5544_31060.
Butanoyl-CoA + Malonyl-CoA => 3,5,7,9,11,13,15,17,19-Nonaoxo-docosanoyl-[acp]. Butanoyl-CoA + 9 Malonyl-CoA + Acyl-carrier protein <=> 3,5,7,9,11,13,15,17,19-Nonaoxo-docosanoyl-[acp] + 9 CO2 + 9 CoA (R06645, EC 2.3.1.-). Catalysed by minimal PKS ketosynthase (KS/KS alpha): F5544_10735, F5544_17020, F5544_31065; minimal PKS chain-length factor (CLF/KS beta): F5544_10730, F5544_17025, F5544_31060.
